Pathway: Selenocompound metabolism - Aeromonas bestiarum
KEGG pathway abes00450
Organism: Aeromonas bestiarum (Prokaryotes > Bacteria > other Gammaproteobacteria > Aeromonas)
The steps and any description are KEGG's general ones. This genome's genes are matched to them by orthology.
Class: Metabolism > Metabolism of other amino acids

Reactions
  L-Selenocysteine => L-Alanine + Hydrogen selenide. L-Selenocysteine + Reduced acceptor <=> Hydrogen selenide + L-Alanine + Acceptor (R03599, EC 4.4.1.16). Catalysed by cysteine desulfurase / selenocysteine lyase: IU367_21235.
  Hydrogen selenide => Selenophosphoric acid. ATP + Hydrogen selenide + H2O <=> AMP + Selenophosphoric acid + Orthophosphate (R03595, EC 2.7.9.3). Catalysed by selenide, water dikinase: selD (IU367_11170).
  L-Seryl-tRNA(Sec) + Selenophosphoric acid => L-Selenocysteinyl-tRNA(Sec). L-Seryl-tRNA(Sec) + Selenophosphoric acid <=> L-Selenocysteinyl-tRNA(Sec) + Orthophosphate (R08219, EC 2.9.1.1). Catalysed by L-seryl-tRNA(Ser) seleniumtransferase: IU367_12630, IU367_19775.
  Selenate => Adenylyl selenate. ATP + Selenate <=> Diphosphate + Adenylyl selenate (R04929, EC 2.7.7.4). Catalysed by sulfate adenylyltransferase subunit 1: cysN (IU367_03645); sulfate adenylyltransferase subunit 2: cysD (IU367_03640).
  L-Selenocysteine => L-Selenocystathionine. O-Phosphorylhomoserine + L-Selenocysteine <=> L-Selenocystathionine + Orthophosphate (R04944, EC 2.5.1.48). Catalysed by cystathionine gamma-synthase: metB (IU367_02605).
  L-Selenocystathionine => Selenohomocysteine. L-Selenocystathionine + H2O <=> Selenohomocysteine + Ammonia + Pyruvate (R04941, EC 4.4.1.13). Catalysed by cysteine-S-conjugate beta-lyase: IU367_05925, IU367_14770.
  Selenohomocysteine => L-Selenomethionine. Selenohomocysteine + 5-Methyltetrahydropteroyltri-L-glutamate <=> L-Selenomethionine + Tetrahydropteroyltri-L-glutamate (R09365, EC 2.1.1.13, 2.1.1.14). Catalysed by 5-methyltetrahydrofolate--homocysteine methyltransferase: metH (IU367_01790); 5-methyltetrahydropteroyltriglutamate--homocysteine methyltransferase: metE (IU367_09610).
  L-Selenomethionine => Methaneselenol. L-Selenomethionine + H2O <=> Methaneselenol + Ammonia + 2-Oxobutanoate (R04770, EC 4.4.1.11). Catalysed by methionine-gamma-lyase: IU367_09565.
  L-Selenomethionine => Selenomethionyl-tRNA(Met). ATP + L-Selenomethionine + tRNA(Met) <=> AMP + Diphosphate + Selenomethionyl-tRNA(Met) (R04773, EC 6.1.1.10). Catalysed by methionyl-tRNA synthetase: metG (IU367_11130).
  L-Selenocysteine => L-Selenocystathionine. O-Succinyl-L-homoserine + L-Selenocysteine <=> L-Selenocystathionine + Succinate (R04946, EC 2.5.1.48). Catalysed by cystathionine gamma-synthase: metB.
  Selenate => Selenite. Selenite + H2O + Ferricytochrome c <=> Selenate + Ferrocytochrome c (R07229, EC 1.97.1.9). Catalysed by putative selenate reductase: ygfK (IU367_11430); putative selenate reductase molybdopterin-binding subunit: IU367_11415; putative selenate reductase FAD-binding subunit: ygfM (IU367_11420).
  Selenite => Hydrogen selenide. Hydrogen selenide + 3 NADP+ + 3 H2O <=> Selenite + 3 NADPH + 5 H+ (R03596, EC 1.8.1.9). Catalysed by thioredoxin reductase (NADPH): trxB (IU367_09155).
  Methylselenic acid => Methaneselenol. 2 NADPH + 2 H+ + Methylselenic acid <=> 2 NADP+ + 2 H2O + Methaneselenol (R09372, EC 1.8.1.9). Catalysed by thioredoxin reductase (NADPH): trxB.
